2650157.13 (emmamglass/ProbioticsAndWomensHealth): Phenylalanine metabolism
Organism: Bacteroides zhangwenhongii
8 reactions and 17 genes.
The model file names no subsystems; reactions are grouped by the subsystem or pathway that their identifiers have in BiGG, VMH, KEGG or MetaCyc, so a group may be only a fragment of its pathway.
Gene identifiers with a prefix, such as lagg:B0E33_10030, appear to be sequence matches in KEGG and can belong to other species.

1. 2-phenylacetamide amidohydrolase (rxn32389_c), EC 3.5.1.4
   2-Phenylacetamide + H2O + H+ <=> PACT + NH3  (cytosol)
   Genes: lagg:B0E33_10030 or vei:Veis_0353

2. Phenylacetate-Coa Ligase (rxn30045_c), EC 6.2.1.30
   ATP + CoA + PACT => PPi + AMP + 2 H+ + Phenylacetyl-CoA  (cytosol)
   Genes: dov:DSCO28_35770 or bcae:A4V03_06715 or dba:Dbac_1405 or boa:Bovatus_01155 or dalk:DSCA_28400 or dwd:DSCW_47150

3. R09840 (rxn16681_c), EC 3.1.2.-
   Phenylacetyl-CoA + H2O => 2-phenylacetate + CoA + H+  (cytosol)
   Genes: bcac:CGC64_04280

4. Phenylacetyl-Coa:Oxygen Oxidoreductase (1,2-Epoxidizing) (rxn16679_c), EC 1.14.13.149
   NADPH + O2 + H+ + Phenylacetyl-CoA => H2O + NADP + 2-(1,2-Epoxy-1,2-dihydrophenyl)acetyl-CoA  (cytosol)
   Genes: rti:DC20_18155

5. Phenylalanine Transaminase (rxn38254_c), EC 2.6.1.1, 2.6.1.5, 2.6.1.57
   L-Glutamate + Phenylpyruvate <=> 2-Oxoglutarate + L-Phenylalanine  (cytosol)
   Genes: bxy:BXY_42100 or bxy:BXY_44850 or tro:trd_A0452 or bcac:CGC64_00870 or metf:CFE53_03530

6. 3-oxo-5,6-dehydrosuberyl-CoA thiolase (rxn38535_c), EC 2.3.1.16
   (5Z)-7-carboxy-3-oxohept-5-enoyl-CoA + CoA <=> 5-Carboxy-2-pentenoyl-CoA + Acetyl-CoA  (cytosol)
   Genes: aalg:AREALGSMS7_02917

7. 2-(1,2-Epoxy-1,2-Dihydrophenyl)Acetyl-Coa Isomerase (rxn16678_c), EC 5.3.3.18
   2-Oxepin-2(3H)-ylideneacetyl-CoA => 2-(1,2-Epoxy-1,2-dihydrophenyl)acetyl-CoA  (cytosol)
   Genes: aalg:AREALGSMS7_02917

8. Caffeoyl-CoA O-methyltransferase (rxn33688_c), EC 2.1.1.104
   Caffeoyl-CoA + S-Adenosyl-L-methionine <=> Feruloyl-CoA + S-Adenosyl-homocysteine + H+  (cytosol)
   Genes: bcac:CGC64_02630

Genes: lagg:B0E33_10030, vei:Veis_0353, bcac:CGC64_04280, dov:DSCO28_35770, bcae:A4V03_06715, dba:Dbac_1405, boa:Bovatus_01155, dalk:DSCA_28400, dwd:DSCW_47150, bxy:BXY_42100, bxy:BXY_44850, tro:trd_A0452, bcac:CGC64_00870, metf:CFE53_03530, aalg:AREALGSMS7_02917, bcac:CGC64_02630, rti:DC20_18155